Organism: Drosophila persimilis. Proteins placed by automatic annotation (unreviewed entries).

Member: fructose-bisphosphatase (EC 3.1.3.11). Genes: Dper\GL25621 (Dper_GL25621, B4GKW2)
  beta-D-fructose 1,6-bisphosphate + H2O = beta-D-fructose 6-phosphate + phosphate [RHEA:11064]
Member: triose-phosphate isomerase (EC 5.3.1.1). Genes: Dper\GL14069 (Dper_GL14069, B4GNQ7)
  D-glyceraldehyde 3-phosphate = dihydroxyacetone phosphate [RHEA:18585]
Member: pyruvate carboxylase (EC 6.4.1.1). Genes: Dper\GL10237 (Dper_GL10237, B4H585)
  hydrogencarbonate + pyruvate + ATP = oxaloacetate + ADP + phosphate + H(+) [RHEA:20844]

Pathway: gluconeogenesis (carbohydrate biosynthesis) in Drosophila persimilis.
